# Nicotinate and nicotinamide metabolism - Sphingobium indicum UT26S
KEGG pathway sjp00760
Organism: Sphingobium indicum UT26S (Prokaryotes > Bacteria > Alphaproteobacteria > Sphingobium)
Projected from a reference pathway through KEGG orthologs, so not all of it need apply to this organism.
Class: Metabolism > Metabolism of cofactors and vitamins

NAD biosynthesis, aspartate => quinolinate => NAD (module M00115, complete in this genome):
(1) L-Aspartate => Iminoaspartate. L-Aspartate + Oxygen <=> Iminoaspartate + Hydrogen peroxide (R00481, EC 1.4.3.16). Catalysed by L-aspartate oxidase: nadB (SJA_C1-29110).
(2) Iminoaspartate => Quinolinate. Quinolinate + 2 H2O + Orthophosphate <=> Iminoaspartate + Glycerone phosphate (R04292, EC 2.5.1.72). Catalysed by quinolinate synthase: nadA (SJA_C1-28390).
(3) Quinolinate => Nicotinate D-ribonucleotide. Nicotinate D-ribonucleotide + Diphosphate + CO2 <=> Quinolinate + 5-Phospho-alpha-D-ribose 1-diphosphate (R03348, EC 2.4.2.19). Catalysed by nicotinate-nucleotide pyrophosphorylase (carboxylating): nadC (SJA_C1-28370).
(4) Nicotinate D-ribonucleotide <=> Deamino-NAD+. ATP + Nicotinate D-ribonucleotide <=> Diphosphate + Deamino-NAD+ (R03005, EC 2.7.7.18). Catalysed by nicotinate-nucleotide adenylyltransferase: nadD (SJA_C1-02570).
(5) Deamino-NAD+ => NAD+. ATP + Deamino-NAD+ + Ammonia <=> AMP + Diphosphate + NAD+ (R00189, EC 6.3.1.5). Catalysed by NAD+ synthase: nadE (SJA_C1-03210). Alternatively: ATP + Deamino-NAD+ + L-Glutamine + H2O <=> AMP + Diphosphate + NAD+ + L-Glutamate (R00257, EC 6.3.5.1). Catalysed by NAD+ synthase (glutamine-hydrolysing): nadE (SJA_C1-11000).

Further reactions:
* Succinate semialdehyde => Succinate. Succinate semialdehyde + NAD+ + H2O <=> Succinate + NADH + H+ (R00713, EC 1.2.1.16). Catalysed by succinate-semialdehyde dehydrogenase / glutarate-semialdehyde dehydrogenase: gabD (SJA_C2-00930), gabD (SJA_C2-05060).
* Succinate semialdehyde => Succinate. Succinate semialdehyde + NADP+ + H2O <=> Succinate + NADPH + H+ (R00714, EC 1.2.1.16, 1.2.1.79). Catalysed by succinate-semialdehyde dehydrogenase / glutarate-semialdehyde dehydrogenase: gabD.
* Nicotinate D-ribonucleotide => Nicotinate D-ribonucleoside. Nicotinate D-ribonucleotide + H2O <=> Nicotinate D-ribonucleoside + Orthophosphate (R03346, EC 3.1.3.5). Catalysed by 5'/3'-nucleotidase: surE (SJA_C1-12690).
* Deamino-NAD+ => Nicotinate D-ribonucleotide. Deamino-NAD+ + H2O <=> AMP + Nicotinate D-ribonucleotide (R03004, EC 3.6.1.22, 3.6.1.9). Catalysed by NAD+ diphosphatase: nudC (SJA_C1-00850); nucleoside triphosphate diphosphatase: mazG (SJA_C1-16680).
* NAD+ => Nicotinamide D-ribonucleotide. NAD+ + H2O <=> AMP + Nicotinamide D-ribonucleotide (R00103, EC 3.6.1.22, 3.6.1.9). Catalysed by NAD+ diphosphatase: nudC; nucleoside triphosphate diphosphatase: mazG.
* Nicotinamide D-ribonucleotide <=> NAD+. ATP + Nicotinamide D-ribonucleotide <=> Diphosphate + NAD+ (R00137, EC 2.7.7.18). Catalysed by nicotinate-nucleotide adenylyltransferase: nadD.
* NAD+ => NADP+. ATP + NAD+ <=> ADP + NADP+ (R00104, EC 2.7.1.23). Catalysed by NAD+ kinase: SJA_C1-14140.
* NAD+ => Nicotinamide. NAD+ + Histone N6-acetyl-L-lysine + H2O <=> Nicotinamide + Histone-L-lysine + O-Acetyl-ADP-ribose + H+ (R10633, EC 2.3.1.286). Catalysed by NAD-dependent protein deacetylase/lipoamidase: SJA_C1-19520.
* NAD+ => Nicotinamide. NAD+ + Protein N6-acetyl-L-lysine + H2O <=> Nicotinamide + Protein lysine + O-Acetyl-ADP-ribose + H+ (R10634, EC 2.3.1.286). Catalysed by NAD-dependent protein deacetylase/lipoamidase: SJA_C1-19520.
* NAD+ <=> NADP+. NADPH + NAD+ + H+ <=> NADP+ + NADH + H+ (R13176, EC 7.1.1.1). Catalysed by proton-translocating NAD(P)+ transhydrogenase subunit alpha: pntA (SJA_C1-25630), pntA (SJA_C2-01670), SJA_C2-01680; proton-translocating NAD(P)+ transhydrogenase subunit beta: pntB (SJA_C1-25620), pntB (SJA_C2-01660).
* Nicotinamide D-ribonucleotide => Nicotinate D-ribonucleotide. Nicotinamide D-ribonucleotide + H2O <=> Nicotinate D-ribonucleotide + Ammonia (R02322, EC 3.5.1.42). Catalysed by nicotinamide-nucleotide amidase: cinA (SJA_C1-10990), cinA (SJA_C1-16770).
* Nicotinamide D-ribonucleotide => Nicotinamide-beta-riboside. Nicotinamide D-ribonucleotide + H2O <=> Nicotinamide-beta-riboside + Orthophosphate (R02323, EC 3.1.3.5). Catalysed by 5'/3'-nucleotidase: surE.

Modules complete in this genome:
* NAD biosynthesis, aspartate => quinolinate => NAD (M00115)
